1796606.3 (emmamglass/ProbioticsAndWomensHealth): Primary bile acid biosynthesis
Organism: Cupriavidus nantongensis
5 reactions and 9 genes.
The model file names no subsystems; reactions are grouped by the subsystem or pathway that their identifiers have in BiGG, VMH, KEGG or MetaCyc, so a group may be only a fragment of its pathway.
Gene identifiers with a prefix, such as rce:RC1_3257, appear to be sequence matches in KEGG and can belong to other species.

reaction | equation | compartment | EC | gene rule | PMID
3alpha,7alpha-dihydroxy-5beta-cholestanoyl-CoA 25-epimerase | (25R)-3alpha,7alpha-Dihydroxy-5beta-cholestanoyl-CoA <=> (25S)-3alpha,7alpha-Dihydroxy-5beta-cholestanoyl-CoA | cytosol | 5.1.99.4 | rce:RC1_3257 or acp:A2cp1_1622 or rmr:Rmar_2199 or afw:Anae109_1532 or aza:AZKH_4027 or rmg:Rhom172_0675 or chre:IE160_04125 or cnc:CNE_1c05560 | -
3alpha,7alpha,12alpha-trihydroxy-5beta-cholestan-26-oyl-CoA25-epimerase | (25R)-3alpha,7alpha,12alpha-Trihydroxy-5beta-cholestan-26-oyl-CoA <=> (25S)-3alpha,7alpha,12alpha-Trihydroxy-5beta-cholestan-26-oyl-CoA | cytosol | 5.1.99.4 | rce:RC1_3257 or acp:A2cp1_1622 or rmr:Rmar_2199 or afw:Anae109_1532 or aza:AZKH_4027 or rmg:Rhom172_0675 or chre:IE160_04125 or cnc:CNE_1c05560 | -
3Alpha,7Alpha,24-Trihydroxy-5Beta-Cholestanoyl-Coa Hydro-Lyase [3Alpha,7Alpha-Dihydroxy-5Beta-Cholest-24-Enoyl-Coa-Forming] | 3alpha,7alpha-Dihydroxy-5beta-cholest-24-enoyl-CoA + H2O <=> 3alpha,7alpha,24-Trihydroxy-5beta-cholestanoyl-CoA | cytosol | 4.2.1.107 | pcay:FRD00_09620 | -
(24R,25R)-3alpha,7alpha,12alpha,24-tetrahydroxy-5beta-cholestanoyl-CoA hydro-lyase | (24R,25R)-3alpha,7alpha,12alpha,24-Tetrahydroxy-5beta-cholestan-26- oyl-CoA <=> 3alpha,7alpha,12alpha-Trihydroxy-5beta-cholest-24-enoyl-CoA + H2O | cytosol | 4.2.1.107 | pcay:FRD00_09620 | -
3alpha,7alpha,12alpha,24-tetrahydroxy-5beta-cholestanoyl-CoA:NAD+ oxidoreductase | NAD + (24R,25R)-3alpha,7alpha,12alpha,24-Tetrahydroxy-5beta-cholestan-26- oyl-CoA <=> 3alpha,7alpha,12alpha-Trihydroxy-5beta-24-oxocholestanoyl-CoA + NADH + H+ | cytosol | 1.1.1.35 | pcay:FRD00_09620 | -

Genes: rce:RC1_3257, acp:A2cp1_1622, rmr:Rmar_2199, afw:Anae109_1532, aza:AZKH_4027, rmg:Rhom172_0675, chre:IE160_04125, cnc:CNE_1c05560, pcay:FRD00_09620